Organism: Chara braunii
Source: MapMan bin assignment (PLAZA 5.0)

Activities (9):
CBR_g44491, CBR_g34458, CBR_g41142, CBR_g48126, CBR_g11049, CBR_g29551, CBR_g46429, CBR_g26051, CBR_g19866

Protein kinase complex (8):
CBR_g17928, CBR_g18560, CBR_g2791, CBR_g29959, CBR_g37868, CBR_g49363, CBR_g663, CBR_g69736

MapMan bin: Cell cycle organisation > cell cycle control > cyclin-dependent regulation
Identifier: 13.1.1
Parent bin: Cell cycle organisation > cell cycle control
Child terms with annotated genes: Cell cycle organisation > cell cycle control > cyclin-dependent regulation > cyclin activities (9); Cell cycle organisation > cell cycle control > cyclin-dependent regulation > cyclin-dependent protein kinase complex (8)
